Exopolysaccharide biosynthesis - Lactiplantibacillus brownii
KEGG pathway lbs00543
Organism: Lactiplantibacillus brownii (Prokaryotes > Bacteria > Bacilli > Lactiplantibacillus)
Projected from a reference pathway through KEGG orthologs, so not all of it need apply to this organism.
Only part of this genome's gene assignments is listed here.
Class: Metabolism > Glycan biosynthesis and metabolism

[Genes]
* tagO (MH1LPH_05470): UDP-GlcNAc:undecaprenyl-phosphate/decaprenyl-phosphate GlcNAc-1-phosphate transferase [K02851; EC 2.7.8.33, 2.7.8.35]
* ica3 (MH1LPH_05740): poly-beta-1,6-N-acetyl-D-glucosamine synthase [K11936; EC 2.4.1.-]
* ica1 (MH1LPH_11900): poly-beta-1,6-N-acetyl-D-glucosamine synthase [K11936; EC 2.4.1.-]
* ica2 (MH1LPH_23500): poly-beta-1,6-N-acetyl-D-glucosamine synthase [K11936; EC 2.4.1.-]
